Cofactor and Prosthetic Group Biosynthesis in Ruegeria conchae TW15
Subsystem of EMBL GEMs Ruegeria conchae TW15, a genome-scale metabolic model of Ruegeria conchae TW15. It holds 134 reactions and 115 genes.
The model file names no subsystems; reactions are grouped by the subsystem or pathway that their identifiers have in BiGG, VMH, KEGG or MetaCyc, so a group may be only a fragment of its pathway.

1. 4-amino-4-deoxychorismate synthase (ADCS), EC 2.6.1.85
   Chorismate + L-Glutamine -> 4-amino-4-deoxychorismate + L-Glutamate  (cytosol)
   Genes: WP_010441816.1

2. 4-aminobenzoate synthase (ADCL), EC 4.1.3.38
   4-amino-4-deoxychorismate -> 4-Aminobenzoate + H+ + Pyruvate  (cytosol)
   Genes: WP_010441816.1 or WP_010442091.1

3. Dihydropteroate synthase (DHPS2), EC 2.5.1.15
   4-Aminobenzoate + 6-hydroxymethyl-dihydropterin pyrophosphate -> Dihydropteroate + Diphosphate  (cytosol)
   Genes: WP_010439298.1

4. Dihydrofolate synthase (DHFS), EC 6.3.2.17
   ATP + Dihydropteroate + L-Glutamate -> ADP + 7,8-Dihydrofolate + H+ + Phosphate  (cytosol)
   Genes: WP_010439298.1 or WP_010441372.1

5. Dihydrofolate reductase (DHFR), EC 1.5.1.3
   7,8-Dihydrofolate + H+ + NADPH <-> NADP+ + 5,6,7,8-Tetrahydrofolate  (cytosol)

6. 1-deoxy-D-xylulose 5-phosphate synthase (DXPS), EC 2.2.1.7
   Glyceraldehyde 3-phosphate + H+ + Pyruvate -> CO2 + 1-deoxy-D-xylulose 5-phosphate  (cytosol)
   Genes: WP_010443125.1

7. 1-deoxy-D-xylulose reductoisomerase (DXPRIi), EC 1.1.1.267
   1-deoxy-D-xylulose 5-phosphate + H+ + NADPH -> 2-C-methyl-D-erythritol 4-phosphate + NADP+  (cytosol)
   Genes: WP_010439971.1

8. 2-C-methyl-D-erythritol 4-phosphate cytidylyltransferase (MEPCT), EC 2.7.7.60
   2-C-methyl-D-erythritol 4-phosphate + CTP + H+ -> 4-(cytidine 5'-diphospho)-2-C-methyl-D-erythritol + Diphosphate  (cytosol)
   Genes: WP_029621840.1

9. 4-(cytidine 5'-diphospho)-2-C-methyl-D-erythritol kinase (CDPMEK), EC 2.7.1.148
   4-(cytidine 5'-diphospho)-2-C-methyl-D-erythritol + ATP -> 2-phospho-4-(cytidine 5'-diphospho)-2-C-methyl-D-erythritol + ADP + H+  (cytosol)
   Genes: WP_010443644.1

10. 2-C-methyl-D-erythritol 2,4-cyclodiphosphate synthase (MECDPS), EC 4.6.1.12
   2-phospho-4-(cytidine 5'-diphospho)-2-C-methyl-D-erythritol -> 2-C-methyl-D-erythritol 2,4-cyclodiphosphate + CMP  (cytosol)
   Genes: WP_029621840.1

11. 2C-methyl-D-erythritol 2,4 cyclodiphosphate dehydratase (MECDPDH2)
   2-C-methyl-D-erythritol 2,4-cyclodiphosphate + NADH -> 1-hydroxy-2-methyl-2-(E)-butenyl 4-diphosphate + H2O + NAD+  (cytosol)
   Genes: WP_010442143.1

12. 1-hydroxy-2-methyl-2-(E)-butenyl 4-diphosphate reductase (dmpp) (DMPPS), EC 1.17.1.2
   H+ + 1-hydroxy-2-methyl-2-(E)-butenyl 4-diphosphate + NADH -> Dimethylallyl diphosphate + H2O + NAD+  (cytosol)
   Genes: WP_010437676.1 or WP_010438032.1

13. Dimethylallyltranstransferase (DMATT), EC 2.5.1.1
   Dimethylallyl diphosphate + Isopentenyl diphosphate -> Geranyl diphosphate + Diphosphate  (cytosol)
   Genes: WP_010443126.1 or WP_010443645.1

14. Geranyltranstransferase (GRTT), EC 2.5.1.10
   Geranyl diphosphate + Isopentenyl diphosphate -> Farnesyl diphosphate + Diphosphate  (cytosol)
   Genes: WP_010443126.1 or WP_010443645.1

15. Heme O synthase (HEMEOS), EC 2.5.1.-
   Farnesyl diphosphate + H2O + Protoheme -> Heme O + Diphosphate  (cytosol)
   Genes: WP_010441670.1

16. Octaprenyl pyrophosphate synthase (OCTDPS), EC 2.5.1.90
   Farnesyl diphosphate + 5 Isopentenyl diphosphate -> All-trans-Octaprenyl diphosphate + 5 Diphosphate  (cytosol)
   Genes: WP_010443645.1

17. 1,4-dihydroxy-2-naphthoate octaprenyltransferase (DHNAOT4), EC 2.5.1.74
   1,4-Dihydroxy-2-naphthoate + H+ + All-trans-Octaprenyl diphosphate -> 2-Demethylmenaquinol 8 + CO2 + Diphosphate  (cytosol)

18. S-adenosylmethione:2-demthylmenaquinole methyltransferase (menaquinone 8) (AMMQLT8), EC 2.1.1.163
   2-Demethylmenaquinol 8 + S-Adenosyl-L-methionine -> S-Adenosyl-L-homocysteine + H+ + Menaquinol 8  (cytosol)
   Genes: WP_010438210.1 or WP_010438278.1 or WP_010442542.1

19. Hydroxybenzoate octaprenyltransferase (HBZOPT), EC 2.5.1.39
   4-Hydroxybenzoate + All-trans-Octaprenyl diphosphate -> 3-Octaprenyl-4-hydroxybenzoate + Diphosphate  (cytosol)
   Genes: WP_010443586.1

20. Octaprenyl-hydroxybenzoate decarboxylase (OPHBDC), EC 4.1.1.98
   3-Octaprenyl-4-hydroxybenzoate + H+ -> 2-Octaprenylphenol + CO2  (cytosol)

21. 2-Octaprenylphenol hydroxylase (OPHHX)
   2-Octaprenylphenol + 0.5 O2 -> 2-Octaprenyl-6-hydroxyphenol  (cytosol)
   Genes: WP_010442541.1

22. Undecaprenyl diphosphate synthase (UDCPDPS), EC 2.5.1, 2.5.1.31, 2.5.1.
   Farnesyl diphosphate + 8 Isopentenyl diphosphate -> 8 Diphosphate + Undecaprenyl diphosphate  (cytosol)
   Genes: WP_010439966.1

23. Isopentenyl-diphosphate D-isomerase (IPDDI), EC 5.3.3.2
   Isopentenyl diphosphate <-> Dimethylallyl diphosphate  (cytosol)
   Genes: WP_010438432.1

24. 1-hydroxy-2-methyl-2-(E)-butenyl 4-diphosphate reductase (ipdp) (IPDPS), EC 1.17.1.2
   H+ + 1-hydroxy-2-methyl-2-(E)-butenyl 4-diphosphate + NADH -> H2O + Isopentenyl diphosphate + NAD+  (cytosol)
   Genes: WP_010437676.1 or WP_010438032.1

25. Pyridoxine 5'-phosphate synthase (PDX5PS)
   1-deoxy-D-xylulose 5-phosphate + NAD+ + O-Phospho-4-hydroxy-L-threonine -> CO2 + H+ + 2 H2O + NADH + Pyridoxine 5'-phosphate + Phosphate  (cytosol)
   Genes: WP_010437686.1 and WP_010440442.1

26. Pyridoxine 5'-phosphate oxidase (PDX5POi), EC 1.4.3.5
   O2 + Pyridoxine 5'-phosphate -> Hydrogen peroxide + Pyridoxal 5'-phosphate  (cytosol)
   Genes: WP_010440273.1 or WP_029622009.1

27. D-alanine transaminase (ALATA_D2)
   D-Alanine + Pyridoxal 5'-phosphate -> Pyridoxamine 5'-phosphate + Pyruvate  (cytosol)
   Genes: WP_010441641.1

28. Hypothetical enyme (HYPOE), EC 3.1.3.74
   H2O + Pyridoxamine 5'-phosphate -> Phosphate + Pyridoxamine  (cytosol)
   Genes: WP_010438314.1

29. Pyridoxamine 5'-phosphate oxidase (PYAM5PO), EC 1.4.3.5
   H2O + O2 + Pyridoxamine 5'-phosphate -> Hydrogen peroxide + Ammonium + Pyridoxal 5'-phosphate  (cytosol)
   Genes: WP_010440273.1 or WP_029622009.1

30. Alanine transaminase (ALATA_L2)
   L-Alanine + Pyridoxal 5'-phosphate -> Pyridoxamine 5'-phosphate + Pyruvate  (cytosol)
   Genes: WP_010441641.1

31. Pyridoxal 5-phosphate phosphatase (PYDXPP), EC 3.1.3.74
   H2O + Pyridoxal 5'-phosphate -> Phosphate + Pyridoxal  (cytosol)
   Genes: WP_010438314.1

32. Pyridoxal kinase (PYDXK), EC 2.7.1.35
   ATP + Pyridoxal -> ADP + H+ + Pyridoxal 5'-phosphate  (cytosol)

33. Pyridoxine 5-phosphate phosphatase (PDXPP), EC 3.1.3.74
   H2O + Pyridoxine 5'-phosphate -> Phosphate + Pyridoxine  (cytosol)
   Genes: WP_010438314.1

34. Thiazole phosphate synthesis (THZPSN)
   ATP + L-Cysteine + 1-deoxy-D-xylulose 5-phosphate + L-Tyrosine -> 4-Methyl-5-(2-phosphoethyl)-thiazole + L-Alanine + AMP + CO2 + H+ + H2O + Diphosphate + 4-Hydroxy-benzyl alcohol  (cytosol)
   Genes: WP_010437545.1

35. Thiamine-phosphate diphosphorylase (TMPPP), EC 2.5.1.3
   2-Methyl-4-amino-5-hydroxymethylpyrimidine diphosphate + 4-Methyl-5-(2-phosphoethyl)-thiazole + H+ -> Diphosphate + Thiamin monophosphate  (cytosol)
   Genes: WP_010437544.1 or WP_010440318.1

36. Thiamine-phosphate kinase (TMPK), EC 2.7.4.16
   ATP + Thiamin monophosphate -> ADP + Thiamine diphosphate  (cytosol)

37. Gamma-glutamylcysteine synthetase (GLUCYS), EC 6.3.2.2
   ATP + L-Cysteine + L-Glutamate -> ADP + Gamma-L-Glutamyl-L-cysteine + H+ + Phosphate  (cytosol)

38. Glutathione synthetase (GTHS), EC 6.3.2.3
   ATP + Gamma-L-Glutamyl-L-cysteine + Glycine -> ADP + Reduced glutathione + H+ + Phosphate  (cytosol)
   Genes: WP_010442872.1

39. Formaldehyde glutathione ligase (spontaneous) (FALGTHLs), EC 4.4.1.22
   Formaldehyde + Reduced glutathione <-> Hydroxymethylglutathione  (cytosol)
   Genes: none (spontaneous)

40. Formaldehyde dehydrogenase (FALDH2), EC 1.1.1, 1.1.1.284
   Hydroxymethylglutathione + NAD+ <-> S-Formylglutathione + H+ + NADH  (cytosol)
   Genes: WP_010438374.1

41. S-Formylglutathione hydralase (SFGTHi), EC 3.1.2.12
   S-Formylglutathione + H2O -> Formate + Reduced glutathione + H+  (cytosol)
   Genes: WP_010441384.1

42. Glutathione oxidoreductase (GTHOr), EC 1.8.1.7
   Oxidized glutathione + H+ + NADPH <-> 2 Reduced glutathione + NADP+  (cytosol)
   Genes: WP_010439212.1

43. Glutamyl-tRNA synthetase (GLUTRS), EC 6.1.1.24
   ATP + L-Glutamate + TRNA (Glu) -> AMP + L-Glutamyl-tRNA(Glu) + Diphosphate  (cytosol)
   Genes: WP_010440287.1 or WP_010442482.1

44. Glutamyl-tRNA reductase (GLUTRR), EC 1.2.1.70
   L-Glutamyl-tRNA(Glu) + H+ + NADPH -> L-Glutamate 1-semialdehyde + NADP+ + TRNA (Glu)  (cytosol)

45. Glutamate-1-semialdehyde aminotransferase (G1SAT), EC 5.4.3.8
   L-Glutamate 1-semialdehyde <-> 5-Amino-4-oxopentanoate  (cytosol)
   Genes: WP_010441737.1

46. Porphobilinogen synthase (PPBNGS), EC 4.2.1.24
   2 5-Amino-4-oxopentanoate -> H+ + 2 H2O + Porphobilinogen  (cytosol)
   Genes: WP_010440334.1

47. Hydroxymethylbilane synthase (HMBS), EC 4.3.1.8
   H2O + 4 Porphobilinogen -> Hydroxymethylbilane + 4 Ammonium  (cytosol)

48. Uroporphyrinogen-III synthase (UPP3S), EC 4.2.1.75
   Hydroxymethylbilane -> H2O + Uroporphyrinogen III  (cytosol)
   Genes: WP_010443103.1

49. Uroporphyrinogen methyltransferase (UPP3MT), EC 2.1.1.107
   2 S-Adenosyl-L-methionine + Uroporphyrinogen III -> 2 S-Adenosyl-L-homocysteine + Dihydrosirohydrochlorin + H+  (cytosol)
   Genes: WP_010438961.1 or WP_010443103.1

50. Sirohydrochlorin dehydrogenase (NAD) (SHCHD2), EC 1.3.1.76
   Dihydrosirohydrochlorin + NAD+ -> H+ + NADH + Sirohydrochlorin  (cytosol)
   Genes: WP_010438961.1 or WP_010443103.1

51. Sirohydrochlorin ferrochelatase (SHCHF), EC 4.99.1.4
   Fe2+ + Sirohydrochlorin -> 3 H+ + Siroheme  (cytosol)
   Genes: WP_010438961.1 or WP_010443103.1

52. Uroporphyrinogen decarboxylase (uroporphyrinogen III) (UPPDC1), EC 4.1.1.37
   4 H+ + Uroporphyrinogen III -> 4 CO2 + Coproporphyrinogen III  (cytosol)
   Genes: WP_010443569.1

53. Coproporphyrinogen oxidase (O2 required) (CPPPGO), EC 1.3.3.3
   Coproporphyrinogen III + 2 H+ + O2 -> 2 CO2 + 2 H2O + Protoporphyrinogen IX  (cytosol)
   Genes: WP_029622087.1

54. Protoporphyrinogen oxidase (aerobic) (PPPGO), EC 1.3.3.4
   1.5 O2 + Protoporphyrinogen IX -> 3 H2O + Protoporphyrin  (cytosol)
   Genes: WP_010438369.1 or WP_010440453.1 or WP_010442980.1

55. Ferrochelatase (FCLT), EC 4.99.1.1
   Fe2+ + Protoporphyrin -> 2 H+ + Protoheme  (cytosol)
   Genes: WP_010442521.1

56. Oxygen Independent coproporphyrinogen-III oxidase (CPPPGO2), EC 1.3.99.22
   2 S-Adenosyl-L-methionine + Coproporphyrinogen III -> 2 CO2 + 2 5'-Deoxyadenosine + 2 L-Methionine + Protoporphyrinogen IX  (cytosol)
   Genes: WP_010440949.1 or WP_010442972.1

57. 5'-deoxyadenosine nuclosidase (5DOAN)
   5'-Deoxyadenosine + H2O -> 5'-deoxyribose + Adenine  (cytosol)

58. O-Phospho-4-hydroxy-L-threonine:2-oxoglutarate aminotransferase (OHPBAT), EC 2.6.1.52
   L-Glutamate + 2-Oxo-3-hydroxy-4-phosphobutanoate <-> 2-Oxoglutarate + O-Phospho-4-hydroxy-L-threonine  (cytosol)

59. 4-Hydroxy-L-threonine synthase (4HTHRS), EC 4.2.3.1
   H2O + O-Phospho-4-hydroxy-L-threonine -> 4-Hydroxy-L-threonine + Phosphate  (cytosol)
   Genes: WP_010441675.1

60. 4-Hydroxy-L-threonine kinase (4HTHRK), EC 2.7.1
   4-Hydroxy-L-threonine + ATP -> ADP + H+ + O-Phospho-4-hydroxy-L-threonine  (cytosol)

61. S-adenosylmethione:2-demethylmenaquinone methyltransferase (AMMQT8_2)
   2-Demethylmenaquinone 8 + S-Adenosyl-L-methionine -> S-Adenosyl-L-homocysteine + H+ + Menaquinone 8  (cytosol)
   Genes: WP_010437256.1 or WP_010442542.1

62. 4-amino-2-methyl-5-phosphomethylpyrimidine synthetase (AMPMS)
   5-amino-1-(5-phospho-D-ribosyl)imidazole + H2O -> 4-Amino-2-methyl-5-phosphomethylpyrimidine + 2 Formate + 4 H+  (cytosol)
   Genes: WP_010437549.1

63. Phosphomethylpyrimidine kinase (PMPK), EC 2.7.4.7
   4-Amino-2-methyl-5-phosphomethylpyrimidine + ATP -> 2-Methyl-4-amino-5-hydroxymethylpyrimidine diphosphate + ADP  (cytosol)
   Genes: WP_010437541.1

64. 4-amino-2-methyl-5-phosphomethylpyrimidine synthetase (AMPMS2)
   5-amino-1-(5-phospho-D-ribosyl)imidazole + H2O + NAD+ -> 4-Amino-2-methyl-5-phosphomethylpyrimidine + 2 Formate + 3 H+ + NADH  (cytosol)
   Genes: WP_010437549.1

65. Aspartate 1-decarboxylase (ASP1DC), EC 4.1.1.15
   L-Aspartate + H+ -> Beta-Alanine + CO2  (cytosol)
   Genes: WP_010438610.1

66. Pantothenate synthase (PANTS), EC 6.3.2.1
   Beta-Alanine + ATP + (R)-Pantoate -> AMP + H+ + (R)-Pantothenate + Diphosphate  (cytosol)
   Genes: WP_010438438.1

67. Pantothenate kinase (PNTK), EC 2.7.1.33
   ATP + (R)-Pantothenate -> D-4'-Phosphopantothenate + ADP + H+  (cytosol)
   Genes: WP_010442755.1

68. Phosphopantothenate-cysteine ligase (PPNCL2), EC 6.3.2.5
   D-4'-Phosphopantothenate + CTP + L-Cysteine -> N-((R)-4-Phosphopantothenoyl)-L-cysteine + CMP + H+ + Diphosphate  (cytosol)
   Genes: WP_010442879.1

69. Phosphopantothenoylcysteine decarboxylase (PPCDC), EC 4.1.1.36
   N-((R)-4-Phosphopantothenoyl)-L-cysteine + H+ -> CO2 + Pantetheine 4'-phosphate  (cytosol)
   Genes: WP_010442879.1

70. Pantetheine-phosphate adenylyltransferase (PTPATi), EC 2.7.7.3
   ATP + H+ + Pantetheine 4'-phosphate -> Dephospho-CoA + Diphosphate  (cytosol)
   Genes: WP_010439842.1

71. Dephospho-CoA kinase (DPCOAK), EC 2.7.1.24
   ATP + Dephospho-CoA -> ADP + CoA + H+  (cytosol)
   Genes: WP_010442983.1

72. Biotin synthase (ala-L producing) (BTS2)
   L-Cysteine + Dethiobiotin -> L-Alanine + Biotin + 2 H+  (cytosol)
   Genes: WP_010440696.1

73. Biotin synthase (BTS3r), EC 2.8.1.6
   Dethiobiotin + 2 Sulfur <-> Biotin + Hydrogen sulfide  (cytosol)

74. Biotin synthase (BTS4), EC 2.8.1.6
   S-Adenosyl-L-methionine + Dethiobiotin + Sulfur -> Biotin + 5'-Deoxyadenosine + H+ + L-Methionine  (cytosol)
   Genes: WP_010440696.1

75. Cyclic pyranopterin monophosphate synthase (CPMPS), EC 4.1.99.18
   GTP + H2O -> Cyclic pyranopterin monophosphate + Diphosphate  (cytosol)
   Genes: WP_010440283.1 and WP_010442795.1

76. Molybdopterin synthase (MPTS)
   Cyclic pyranopterin monophosphate + Cu2+ + 2 MoaD Protein with thiocarboxylate -> 5 H+ + 2 MoaD Protein with carboxylate + Molybdopterin  (cytosol)
   Genes: WP_010443581.1 and WP_010443582.1

77. Molybdopterin synthase sulfurylase (MPTSS)
   ATP + H+ + MoaD Protein with carboxylate -> MoaD Protein with bound AMP + Diphosphate  (cytosol)

78. MoaD sulfuration (nadh, assumed) (MOADSUx)
   IscS with bound sulfur + MoaD Protein with bound AMP + NADH -> AMP + IscS sulfur acceptor protein + MoaD Protein with thiocarboxylate + NAD+  (cytosol)
   Genes: WP_010440206.1 and WP_010443581.1

79. ISC Cysteine desulfuration (ICYSDS)
   L-Cysteine + IscS sulfur acceptor protein -> L-Alanine + IscS with bound sulfur  (cytosol)
   Genes: WP_010440206.1

80. Molybdopterin adenylyltransferase (MPTAT), EC 2.7.7.75
   ATP + H+ + Molybdopterin -> Adenylated molybdopterin + Diphosphate  (cytosol)
   Genes: WP_010443618.1

81. Bis-molybdenum cofactor synthase (BMOCOS)
   Molybdenum cofactor + Adenylated molybdopterin -> AMP + Bis-molybdenum cofactor + Cu2+  (cytosol)
   Genes: WP_010441106.1 or WP_010443637.1

82. Bis-molybdopterin guanine dinucleotide synthase (single GDP) (BMOGDS1)
   Bis-molybdenum cofactor + GTP + H+ -> Bis-molybdopterin mono-guanine dinucleotide + Diphosphate  (cytosol)
   Genes: WP_010443635.1 or WP_010443636.1 or WP_029622269.1 or (WP_010443635.1 and WP_010443636.1)

83. Bis-molybdopterin guanine dinucleotide synthase (BMOGDS2)
   Bis-molybdopterin mono-guanine dinucleotide + GTP + H+ -> Bis-molybdopterin guanine dinucleotide + Diphosphate  (cytosol)
   Genes: WP_010443635.1 or WP_010443636.1 or WP_029622269.1 or (WP_010443635.1 and WP_010443636.1)

84. Molybdenum cofactor synthase (MOCOS)
   2 H+ + Molybdate + Adenylated molybdopterin -> AMP + Cu2+ + H2O + Molybdenum cofactor  (cytosol)
   Genes: WP_010441106.1 or WP_010443637.1

85. 3,4-Dihydroxy-2-butanone-4-phosphate synthase (DB4PS), EC 4.1.99.12
   D-Ribulose 5-phosphate -> 3,4-dihydroxy-2-butanone 4-phosphate + Formate + H+  (cytosol)
   Genes: WP_010440806.1

86. Riboflavin synthase (RBFSa), EC 2.5.1.78
   4-(1-D-Ribitylamino)-5-aminouracil + 3,4-dihydroxy-2-butanone 4-phosphate -> 6,7-Dimethyl-8-(1-D-ribityl)lumazine + 2 H2O + Phosphate  (cytosol)
   Genes: WP_010442005.1

87. Riboflavin synthase (RBFSb), EC 2.5.1.9
   2 6,7-Dimethyl-8-(1-D-ribityl)lumazine -> 4-(1-D-Ribitylamino)-5-aminouracil + Riboflavin  (cytosol)
   Genes: WP_010442003.1 or WP_010442005.1

88. Riboflavin kinase (RBFK), EC 2.7.1.26
   ATP + Riboflavin -> ADP + FMN + H+  (cytosol)
   Genes: WP_010441771.1

89. FMN adenylyltransferase (FMNAT), EC 2.7.7.2
   ATP + FMN + H+ -> FAD + Diphosphate  (cytosol)
   Genes: WP_010441771.1

90. FMN reductase (FMNRx), EC 1.5.1.42
   FMN + H+ + NADH -> Reduced FMN + NAD+  (cytosol)
   Genes: WP_010443500.1

91. 1,4-dihydroxy-2-napthoyl-CoA synthase (DHNCOAS)
   H+ + O-Succinylbenzoyl-CoA -> 1,4-dihydroxy-2-napthoyl-CoA + H2O  (cytosol)

92. 1,4-dihydroxy-2-napthoyl-CoA thioesterase (DHNCOAT)
   1,4-dihydroxy-2-napthoyl-CoA + H2O -> CoA + 1,4-Dihydroxy-2-naphthoate + H+  (cytosol)
   Genes: WP_010438150.1

93. Erythrose 4-phosphate dehydrogenase (E4PD), EC 1.2.1.72
   D-Erythrose 4-phosphate + H2O + NAD+ <-> 4-Phospho-D-erythronate + 2 H+ + NADH  (cytosol)
   Genes: WP_010439848.1

94. Erythronate 4-phosphate (4per) dehydrogenase (PERD), EC 1.1.1.290
   4-Phospho-D-erythronate + NAD+ <-> H+ + NADH + 2-Oxo-3-hydroxy-4-phosphobutanoate  (cytosol)
   Genes: WP_010440643.1

95. GDP diphosphokinase (GDPDPK), EC 2.7.6.5
   ATP + GDP -> AMP + H+ + Guanosine 3',5'-bis(diphosphate)  (cytosol)
   Genes: WP_010437682.1

96. Guanosine-3',5'-bis(diphosphate) 3'-diphosphatase (PPGPPDP), EC 3.1.7.2
   H2O + Guanosine 3',5'-bis(diphosphate) -> GDP + Diphosphate  (cytosol)
   Genes: WP_010437682.1

97. GTP cyclohydrolase I (GTPCI), EC 3.5.4.16
   GTP + H2O -> 2-Amino-4-hydroxy-6-(erythro-1,2,3-trihydroxypropyl)dihydropteridine triphosphate + Formate + H+  (cytosol)
   Genes: WP_010439255.1

98. Dihydroneopterin triphosphate pyrophosphatase (DNTPPA), EC 3.6.1.67
   2-Amino-4-hydroxy-6-(erythro-1,2,3-trihydroxypropyl)dihydropteridine triphosphate + H2O -> Dihydroneopterin monophosphate + H+ + Diphosphate  (cytosol)
   Genes: WP_010438413.1 or WP_010438580.1 or WP_010440971.1 or WP_010442930.1

99. Dihydroneopterin monophosphate dephosphorylase (DNMPPA), EC 3.6.1.-
   Dihydroneopterin monophosphate + H2O -> Dihydroneopterin + Phosphate  (cytosol)
   Genes: WP_010438413.1 or WP_010438580.1 or WP_010440971.1 or WP_010441151.1

100. Dihydroneopterin aldolase reversible (DHNPA2r), EC 4.1.2.25
   Dihydroneopterin <-> 6-hydroxymethyl dihydropterin + Glycolaldehyde  (cytosol)
   Genes: WP_010439296.1 or WP_010442406.1

101. 6-hydroxymethyl-dihydropterin pyrophosphokinase (HPPK2), EC 2.7.6.3
   6-hydroxymethyl dihydropterin + ATP -> 6-hydroxymethyl-dihydropterin pyrophosphate + AMP + H+  (cytosol)
   Genes: WP_010437679.1

102. GTP cyclohydrolase II (25drapp) (GTPCII2), EC 3.5.4.25
   GTP + 3 H2O -> 2,5-Diamino-6-(ribosylamino)-4-(3H)-pyrimidinone 5'-phosphate + Formate + 2 H+ + Diphosphate  (cytosol)
   Genes: WP_010440806.1

103. Diaminohydroxyphosphoribosylaminopryrimidine deaminase (25drapp) (DHPPDA2), EC 3.5.4.26
   2,5-Diamino-6-(ribosylamino)-4-(3H)-pyrimidinone 5'-phosphate + H+ + H2O -> 5-Amino-6-(5'-phosphoribosylamino)uracil + Ammonium  (cytosol)
   Genes: WP_010441999.1

104. 5-amino-6-(5-phosphoribosylamino)uracil reductase (APRAUR), EC 1.1.1.193
   5-Amino-6-(5'-phosphoribosylamino)uracil + H+ + NADPH -> 5-Amino-6-(5'-phosphoribitylamino)uracil + NADP+  (cytosol)
   Genes: WP_010441999.1

105. Pyrimidine phosphatase (PMDPHT), EC 3.1.3.-
   5-Amino-6-(5'-phosphoribitylamino)uracil + H2O -> 4-(1-D-Ribitylamino)-5-aminouracil + Phosphate  (cytosol)

106. GTP diphosphokinase (GTPDPK), EC 2.7.6.5
   ATP + GTP -> AMP + Guanosine 3'-diphosphate 5'-triphosphate + H+  (cytosol)
   Genes: WP_010437682.1

107. Guanosine 3'-diphosphate 5'-triphosphate 3'-diphosphatase (GDPTPDP), EC 3.1.7.2
   Guanosine 3'-diphosphate 5'-triphosphate + H2O -> GTP + Diphosphate  (cytosol)
   Genes: WP_010437682.1

108. Guanosine-5'-triphosphate,3'-diphosphate diphosphatase (GTPDPDP), EC 3.6.1.40
   Guanosine 3'-diphosphate 5'-triphosphate + H2O -> H+ + Phosphate + Guanosine 3',5'-bis(diphosphate)  (cytosol)
   Genes: WP_010440229.1

109. Hydroxymethylpyrimidine kinase (ATP) (HMPK1), EC 2.7.1.49
   4-Amino-5-hydroxymethyl-2-methylpyrimidine + ATP -> 4-Amino-2-methyl-5-phosphomethylpyrimidine + ADP + H+  (cytosol)
   Genes: WP_010437541.1

110. Isochorismate synthase (ICHORS), EC 5.4.4.2
   Chorismate <-> Isochorismate  (cytosol)

111. Isochorismatase (ICHORT), EC 3.3.2.1
   H2O + Isochorismate -> 2,3-Dihydro-2,3-dihydroxybenzoate + Pyruvate  (cytosol)

112. 2,3-dihydro-2,3-dihydroxybenzoate dehydrogenase (DHBD), EC 1.3.1.28
   2,3-Dihydro-2,3-dihydroxybenzoate + NAD+ <-> 2,3-Dihydroxybenzoate + H+ + NADH  (cytosol)
   Genes: WP_010440523.1 or WP_010442849.1

113. 2,3-dihydroxybenzoate adenylate synthase (DHBS), EC 2.7.7.58
   2,3-Dihydroxybenzoate + ATP + H+ -> (2,3-Dihydroxybenzoyl)adenylate + Diphosphate  (cytosol)

114. Enterochelin synthase (ENTCS)
   3 (2,3-Dihydroxybenzoyl)adenylate + 3 L-seryl-AMP -> 6 AMP + Enterochelin + 9 H+  (cytosol)
   Genes: WP_010442199.1

115. Lipoyl(octanoyl) transferase (LIPOCT)
   H+ + Octanoyl-ACP (n-C8:0ACP) -> Acyl carrier protein + Octanoate (protein bound)  (cytosol)
   Genes: WP_010439342.1

116. Lipoate synthase (LIPOS)
   [4Fe-4S] iron-sulfur cluster + 2 S-Adenosyl-L-methionine + H+ + NAD+ + Octanoate (protein bound) -> [2Fe-2S] iron-sulfur cluster + 2 5'-Deoxyadenosine + 2 Fe2+ + Lipoate (protein bound) + 2 L-Methionine + NADH  (cytosol)
   Genes: WP_010439688.1

117. Biotin synthase (BTS5)
   [2Fe-2S] iron-sulfur cluster + S-Adenosyl-L-methionine + Dethiobiotin -> [2Fe-1S] desulfurated iron-sulfur cluster + Biotin + 5'-Deoxyadenosine + H+ + L-Methionine  (cytosol)
   Genes: WP_010440696.1

118. SUF [2Fe-2S] regeneration (S2FE2SR)
   [2Fe-1S] desulfurated iron-sulfur cluster + ATP + H2O + SufBCD scaffold complex + SufSE with bound sulfur -> ADP + 5 H+ + Phosphate + SufBCD with bound [2Fe-2S] cluster + SufSE sulfur acceptor complex  (cytosol)
   Genes: WP_010440199.1 and WP_010440202.1 and WP_010440203.1 and WP_010440205.1 and WP_010440293.1

119. SUF [2Fe-2S] Synthesis II (S2FE2SS2)
   ATP + FADH2 + 2 Fe2+ + H2O + SufBCD with bound [2Fe-2S] cluster + 2 SufSE with bound sulfur -> ADP + FAD + 7 H+ + Phosphate + SufBCD with two bound [2Fe-2S] clusters + 2 SufSE sulfur acceptor complex  (cytosol)

120. SUF [4Fe-4S] Reduction (S4FE4SR)
   FADH2 + 2 H+ + SufBCD with two bound [2Fe-2S] clusters -> FAD + SufBCD with bound [4Fe-4S] cluster  (cytosol)
   Genes: WP_010440202.1 and WP_010440203.1 and WP_010440205.1

121. SUF [4Fe-4S] Transfer (S4FE4ST)
   4 H+ + SufBCD with bound [4Fe-4S] cluster -> [4Fe-4S] iron-sulfur cluster + SufBCD scaffold complex  (cytosol)
   Genes: WP_010439788.1 and WP_010440202.1 and WP_010440203.1 and WP_010440205.1

122. SUF Cysteine desulfuration (SCYSDS)
   L-Cysteine + SufSE sulfur acceptor complex -> L-Alanine + SufSE with bound sulfur  (cytosol)
   Genes: WP_010440199.1 and WP_010440293.1

123. SUF [2Fe-2S] Transfer (S2FE2ST)
   4 H+ + SufBCD with bound [2Fe-2S] cluster -> [2Fe-2S] iron-sulfur cluster + SufBCD scaffold complex  (cytosol)
   Genes: WP_010439788.1 and WP_010440202.1 and WP_010440203.1 and WP_010440205.1

124. 3-methyl-2-oxobutanoate hydroxymethyltransferase (MOHMT), EC 2.1.2.11
   3-Methyl-2-oxobutanoate + H2O + 5,10-Methylenetetrahydrofolate -> 2-Dehydropantoate + 5,6,7,8-Tetrahydrofolate  (cytosol)
   Genes: WP_010438442.1

125. 2-dehydropantoate 2-reductase (DPR), EC 1.1.1.169
   2-Dehydropantoate + H+ + NADPH -> NADP+ + (R)-Pantoate  (cytosol)
   Genes: WP_010439309.1 or WP_010441719.1

126. NAD diphosphatase (NADDP), EC 3.6.1.9
   H2O + NAD+ -> AMP + 2 H+ + NMN  (cytosol)
   Genes: WP_010439998.1 or WP_010440927.1

127. Nicotinamide-nucleotide adenylyltransferase (NMNAT), EC 2.7.7.18
   ATP + H+ + NMN -> NAD+ + Diphosphate  (cytosol)
   Genes: WP_010442468.1

128. NAD kinase (NADK), EC 2.7.1.23
   ATP + NAD+ -> ADP + H+ + NADP+  (cytosol)
   Genes: WP_010438846.1

129. NAD synthase (nh3) (NADS1), EC 6.3.1.5
   ATP + Deamino-NAD+ + Ammonium -> AMP + H+ + NAD+ + Diphosphate  (cytosol)
   Genes: WP_010442487.1

130. Nicotinamidase (NNAM), EC 3.5.1.19
   H2O + Nicotinamide -> Nicotinate + Ammonium  (cytosol)
   Genes: WP_010438467.1 or WP_010442098.1

131. Nicotinic acid mononucleotide pyrophosphorylase (NAMNPP), EC 6.3.4.21
   ATP + H2O + Nicotinate + 5-Phospho-alpha-D-ribose 1-diphosphate -> ADP + Nicotinate D-ribonucleotide + Phosphate + Diphosphate  (cytosol)
   Genes: WP_010438461.1

132. Ribosylnicotinamide kinase (RNMK), EC 2.7.1.22
   ATP + N Ribosylnicotinamide C11H15N2O5 -> ADP + H+ + NMN  (cytosol)
   Genes: WP_010441873.1

133. (L-seryl)adenylate synthase (SERASr)
   ATP + H+ + L-Serine <-> Diphosphate + L-seryl-AMP  (cytosol)
   Genes: WP_010442198.1

134. Thiamine kinase (TMK), EC 2.7.1.89
   ATP + Thiamin -> ADP + H+ + Thiamin monophosphate  (cytosol)
   Genes: WP_010440734.1

Genes: WP_010441675.1, WP_010441816.1, WP_010442091.1, WP_010441641.1, WP_010438210.1, WP_010438278.1, WP_010442542.1, WP_010437256.1, WP_010437549.1, WP_010441999.1, WP_010438610.1, WP_010441106.1, WP_010443637.1, WP_010443635.1, WP_010443636.1, WP_029622269.1, WP_010440696.1, WP_010443644.1, WP_010440283.1, WP_010442795.1, WP_029622087.1, WP_010440949.1, WP_010442972.1, WP_010440806.1, WP_010440523.1, WP_010442849.1, WP_010439298.1, WP_010441372.1, WP_010438150.1, WP_010439296.1, WP_010442406.1, WP_010443126.1, WP_010443645.1, WP_010437676.1, WP_010438032.1, WP_010438413.1, WP_010438580.1, WP_010440971.1, WP_010441151.1, WP_010442930.1, WP_010442983.1, WP_010439309.1, WP_010441719.1, WP_010439971.1, WP_010443125.1, WP_010439848.1, WP_010442199.1, WP_010438374.1, WP_010442521.1, WP_010441771.1, WP_010443500.1, WP_010441737.1, WP_010437682.1, WP_010440287.1, WP_010442482.1, WP_010439212.1, WP_010442872.1, WP_010439255.1, WP_010440229.1, WP_010443586.1, WP_010441670.1, WP_010437541.1, WP_010437679.1, WP_010438314.1, WP_010440206.1, WP_010438432.1, WP_010439342.1, WP_010439688.1, WP_010442143.1, WP_029621840.1, WP_010443581.1, WP_010438442.1, WP_010443618.1, WP_010443582.1, WP_010439998.1, WP_010440927.1, WP_010438846.1, WP_010442487.1, WP_010438461.1, WP_010442468.1, WP_010438467.1, WP_010442098.1, WP_010442541.1, WP_010438438.1, WP_010440273.1, WP_029622009.1, WP_010437686.1, WP_010440442.1, WP_010440643.1, WP_010442755.1, WP_010440334.1, WP_010442879.1, WP_010438369.1, WP_010440453.1, WP_010442980.1, WP_010439842.1, WP_010442005.1, WP_010442003.1, WP_010441873.1, WP_010440199.1, WP_010440202.1, WP_010440203.1, WP_010440205.1, WP_010440293.1, WP_010439788.1, WP_010442198.1, WP_010441384.1, WP_010438961.1, WP_010443103.1, WP_010437545.1, WP_010440734.1, WP_010437544.1, WP_010440318.1, WP_010439966.1, WP_010443569.1